EMBL GEMs Caryophanon latum DSM 14151: Fatty acid activation
Organism: Caryophanon latum DSM 14151
3 reactions and 3 genes.
The model file names no subsystems; reactions are grouped by the subsystem or pathway that their identifiers have in BiGG, VMH, KEGG or MetaCyc, so a group may be only a fragment of its pathway.

- ATP + CoA + Hexadecanoate (n-C16:0) -> AMP + Palmitoyl-CoA (n-C16:0CoA) + Diphosphate in the cytosol. Fatty acid  CoA ligase  hexadecanoate (EC 6.2.1.3), encoded by WP_066461984.1 or WP_066463179.1 or WP_066463803.1.
- ATP + CoA + Hexadecenoate (n-C16:1) -> AMP + Hexadecenoyl-CoA (n-C16:1CoA) + Diphosphate in the cytosol. Fatty acid  CoA ligase  hexadecenoate, encoded by WP_066461984.1 or WP_066463179.1 or WP_066463803.1.
- ATP + CoA + Octadecenoate (n-C18:1) -> AMP + Octadecenoyl-CoA (n-C18:1CoA) + Diphosphate in the cytosol. Fatty acid  CoA ligase  octadecenoate, encoded by WP_066461984.1 or WP_066463179.1 or WP_066463803.1.